Insulin secretion - Manis javanica (Malayan pangolin)
KEGG pathway mjv04911
Organism: Manis javanica (Malayan pangolin) (Eukaryotes > Animals > Mammals > Pholidota)
Projected from a reference pathway through KEGG orthologs, so not all of it need apply to this organism.
Class: Organismal Systems > Endocrine system

Pancreatic beta cells are specialised endocrine cells that continuously sense the levels of blood sugar and other fuels and, in response, secrete insulin to maintain normal fuel homeostasis. Glucose-induced insulin secretion and its potentiation constitute the principal mechanism of insulin release. Glucose is transported by the glucose transporter (GLUT) into the pancreatic beta-cell. Metabolism of glucose generates ATP, which inhibits ATP-sensitive K+ channels and causes voltage-dependent Ca2+ influx. Elevation of [Ca2+]i triggers exocytotic release of insulin granules. Insulin secretion is further regulated by several hormones and neurotransmitters. Peptide hormones, such as glucagon-like peptide 1 (GLP-1), increase cAMP levels and thereby potentiate insulin secretion via the combined action of PKA and Epac2. Achetylcholine (ACh), a major parasympathetic neurotransmitter, binds to Gq-coupled receptors and activates phospholipase C- (PLC-), and the stimulatory effects involve activation of protein kinase C (PKC), which stimulates exocytosis. In addition, ACh mobilizes intracellular Ca2+ by activation of IP3 receptors.

[Interactions and regulation (reference wiring, genes placed by orthology)]
* ATP inhibits TRPM4 and ABCC8.
* Calcium cation activates CAMK2A group (CAMK2A, CAMK2B, CAMK2G, CAMK2D).
* GCG activates GLP1R.
* GLP1R activates 108406177 [GNAS]/108406179 [GNAS]/118970338 [GNAS].
* 108406177 [GNAS]/108406179 [GNAS]/118970338 [GNAS] activates ADCY1 group (ADCY1, ADCY2, ADCY3, ADCY4, ADCY5, ADCY6, ADCY7, ADCY8, ADCY9).
* ADCY1 group activates 3',5'-Cyclic AMP.
* 3',5'-Cyclic AMP activates PRKACB and RAPGEF4.
* PRKACB activates CREB1 group (CREB1, ATF2, ATF4, CREB3L3, CREB3L2, CREB3L1, CREB3, CREB3L4, CREB5, ATF6B), CACNA1C group (CACNA1C, CACNA1D, CACNA1F, CACNA1S), PDX1 and ITPR3.
* PRKACB inhibits ABCC8.
* PDX1 induces expression of INS.
* CREB1 group induces expression of INS.
* RAPGEF4 activates the complex of RIMS2 + PCLO and RYR2.
* RAPGEF4 inhibits ABCC8.
* The complex of RIMS2 + PCLO activates RAB3A.
* GIP activates GPR119.
* GPR119 activates 108406177 [GNAS]/108406179 [GNAS]/118970338 [GNAS].
* ADCYAP1 activates ADCYAP1R1.
* ADCYAP1R1 activates 108406177 [GNAS]/108406179 [GNAS]/118970338 [GNAS] and GNA11/108397041 [GNAQ].
* GNA11/108397041 [GNAQ] activates PLCB1 group (PLCB1, PLCB4, PLCB2, PLCB3).
* PLCB1 group activates D-myo-Inositol 1,4,5-trisphosphate and Diacylglycerol.
* D-myo-Inositol 1,4,5-trisphosphate activates ITPR3.
* Diacylglycerol activates PRKCA/PRKCB/PRKCG.
* CCK activates CCKAR.
* CCKAR activates GNA11/108397041 [GNAQ].
* Acetylcholine activates CHRM3.
* CHRM3 activates GNA11/108397041 [GNAQ].
* Fatty acid activates FFAR1.
* FFAR1 activates GNA11/108397041 [GNAQ].

[Genes]
* FXYD2 (108402725): sodium/potassium-transporting ATPase subunit gamma isoform X4 [K01538]
* ATP1A1 (108390973): sodium/potassium-transporting ATPase subunit alpha-1 [K01539; EC 7.2.2.13]
* ATP1A3 (108393642): sodium/potassium-transporting ATPase subunit alpha-3 isoform X1 [K01539; EC 7.2.2.13]
* 108402828: LOW QUALITY PROTEIN: sodium/potassium-transporting ATPase subunit alpha-4-like [K01539; EC 7.2.2.13]
* 108402834: sodium/potassium-transporting ATPase subunit alpha-2 [K01539; EC 7.2.2.13]
* ATP1B4 (108396363): protein ATP1B4 isoform X1 [K01540]
* ATP1B1 (108399443): sodium/potassium-transporting ATPase subunit beta-1 [K01540]
* ATP1B2 (108404279): sodium/potassium-transporting ATPase subunit beta-2 isoform X1 [K01540]
* PRKCA (108387768): protein kinase C alpha type isoform X2 [K02677; EC 2.7.11.13]
* CHRM3 (108394983): muscarinic acetylcholine receptor M3 [K04131]
* CCKAR (108399802): cholecystokinin receptor type A [K04194]
* FFAR1 (108398968): free fatty acid receptor 1 [K04325]
* PRKACB (108408343): cAMP-dependent protein kinase catalytic subunit beta isoform X1 [K04345; EC 2.7.11.11]
* RAPGEF4 (108395539): rap guanine nucleotide exchange factor 4 isoform X1 [K04351]
* ATF4 (108397369): cyclic AMP-dependent transcription factor ATF-4 [K04374]
* ATF2 (108396432): cyclic AMP-dependent transcription factor ATF-2 isoform X1 [K04450]
* CAMK2A (108385398): calcium/calmodulin-dependent protein kinase type II subunit alpha isoform X1 [K04515; EC 2.7.11.17]
* CAMK2B (108394027): calcium/calmodulin-dependent protein kinase type II subunit beta isoform X1 [K04515; EC 2.7.11.17]
* CAMK2G (108398760): calcium/calmodulin-dependent protein kinase type II subunit gamma isoform X1 [K04515; EC 2.7.11.17]
* CAMK2D (108400883): calcium/calmodulin-dependent protein kinase type II subunit delta isoform X1 [K04515; EC 2.7.11.17]
* INS (108402614): insulin [K04526]
* STX1A (108398489): syntaxin-1A isoform X1 [K04560]
* GLP1R (108396806): glucagon-like peptide 1 receptor isoform X2 [K04581]
* ADCYAP1R1 (108400037): pituitary adenylate cyclase-activating polypeptide type I receptor isoform X1 [K04587]
* 108406177: guanine nucleotide-binding protein G(s) subunit alpha isoform X1 [K04632]
* 108406179: neuroendocrine secretory protein 55-like [K04632]
* 118970338: guanine nucleotide-binding protein G(s) subunit alpha isoforms XLas-like [K04632]
* 108397041: guanine nucleotide-binding protein G(q) subunit alpha [K04634]
* GNA11 (108403596): guanine nucleotide-binding protein subunit alpha-11 [K04635]
* CACNA1C (108387253): voltage-dependent L-type calcium channel subunit alpha-1C isoform X1 [K04850]
* CACNA1D (108402355): voltage-dependent L-type calcium channel subunit alpha-1D isoform X1 [K04851]
* CACNA1F (108404213): voltage-dependent L-type calcium channel subunit alpha-1F isoform X1 [K04853]
* CACNA1S (108396001): voltage-dependent L-type calcium channel subunit alpha-1S isoform X1 [K04857]
* KCNMA1 (108402086): potassium large conductance calcium-activated channel subfamily M alpha member 1 [K04936]
* KCNMB1 (108393846): potassium large conductance calcium-activated channel subfamily M beta member 1 [K04937]
* KCNMB2 (108406972): potassium large conductance calcium-activated channel subfamily M beta member 2 [K04938]
* KCNMB3 (108406545): potassium large conductance calcium-activated channel subfamily M beta member 3 [K04939]
* KCNMB4 (108402184): potassium large conductance calcium-activated channel subfamily M beta member 4 [K04941]
* KCNN1 (108388004): potassium intermediate/small conductance calcium-activated channel subfamily N member 1 [K04942]
* KCNN2 (108392736): small conductance calcium-activated potassium channel protein 2 isoform X1 [K04943]
* KCNN3 (108407290): potassium intermediate/small conductance calcium-activated channel subfamily N member 3 [K04944]
* KCNN4 (108401365): potassium intermediate/small conductance calcium-activated channel subfamily N member 4 [K04945]
* ITPR3 (108402938): inositol 1,4,5-trisphosphate-gated calcium channel ITPR3 isoform X2 [K04960]
* RYR2 (108401977): ryanodine receptor 2 isoform X1 [K04962]
* TRPM4 (108400305): transient receptor potential cation channel subfamily M member 4 [K04979]
* KCNJ11 (108404863): potassium inwardly-rectifying channel subfamily J member 11 [K05004]
* ABCC8 (108404861): ATP-binding cassette subfamily C (CFTR/MRP) member 8 [K05032]
* CCK (108405053): cholecystokinin [K05226]
* GIP (108391046): gastric inhibitory polypeptide [K05258]
* GCG (108399525): pro-glucagon isoform X1 [K05259]
* ADCYAP1 (108395148): pituitary adenylate cyclase-activating polypeptide [K05262]
* KCNU1 (108384747): potassium large conductance calcium-activated channel subfamily M alpha member 3 [K05274]
* PLCB1 (108394257): 1-phosphatidylinositol 4,5-bisphosphate phosphodiesterase beta-1 isoform X5 [K05858; EC 3.1.4.11]
* PLCB4 (108394259): 1-phosphatidylinositol 4,5-bisphosphate phosphodiesterase beta-4 isoform X1 [K05858; EC 3.1.4.11]
* PLCB2 (108401653): 1-phosphatidylinositol 4,5-bisphosphate phosphodiesterase beta-2 isoform X1 [K05858; EC 3.1.4.11]
* PLCB3 (108407569): 1-phosphatidylinositol 4,5-bisphosphate phosphodiesterase beta-3 [K05858; EC 3.1.4.11]
* CREB1 (108396160): cyclic AMP-responsive element-binding protein 1 isoform X1 [K05870]
* SLC2A1 (108406715): solute carrier family 2, facilitated glucose transporter member 1 [K07299]
* SLC2A2 (108398018): solute carrier family 2, facilitated glucose transporter member 2 [K07593]
* PDX1 (108407450): insulin promoter factor 1 [K07594]
* RAB3A (108389005): ras-related protein Rab-3A [K07882]
* ADCY1 (108403511): adenylate cyclase type 1 isoform X1 [K08041; EC 4.6.1.1]
* ADCY2 (108409724): adenylate cyclase type 2 isoform X1 [K08042; EC 4.6.1.1]
* ADCY3 (108397345): adenylate cyclase type 3 isoform X1 [K08043; EC 4.6.1.1]
* ADCY4 (108410207): adenylate cyclase type 4 isoform X1 [K08044; EC 4.6.1.1]
* ADCY5 (108396721): adenylate cyclase type 5 isoform X4 [K08045; EC 4.6.1.1]
* ADCY6 (108383520): adenylate cyclase type 6 isoform X1 [K08046; EC 4.6.1.1]
* ADCY7 (108407296): adenylate cyclase type 7 isoform X2 [K08047; EC 4.6.1.1]
* ADCY8 (108397669): adenylate cyclase type 8 isoform X1 [K08048; EC 4.6.1.1]
* ADCY9 (108388549): adenylate cyclase type 9 [K08049; EC 4.6.1.1]
* GPR119 (108399771): glucose-dependent insulinotropic receptor [K08424]
* CREB5 (108405132): cyclic AMP-responsive element-binding protein 5 isoform X3 [K09047]
* CREB3L3 (108385045): cyclic AMP-responsive element-binding protein 3-like protein 3 isoform X1 [K09048]
* CREB3L2 (108401935): cyclic AMP-responsive element-binding protein 3-like protein 2 [K09048]
* CREB3L1 (108406808): cyclic AMP-responsive element-binding protein 3-like protein 1 isoform X2 [K09048]
* CREB3 (108407563): cyclic AMP-responsive element-binding protein 3 [K09048]
* CREB3L4 (108408210): cyclic AMP-responsive element-binding protein 3-like protein 4 [K09048]
* ATF6B (108393793): cyclic AMP-dependent transcription factor ATF-6 beta isoform X1 [K09049]
* GCK (108394025): hexokinase-4 [K12407; EC 2.7.1.2]
* VAMP2 (108409699): vesicle-associated membrane protein 2 isoform X2 [K13504]
* RIMS2 (108401399): regulating synaptic membrane exocytosis protein 2 isoform X1 [K15297]
* PCLO (108397654): protein piccolo [K16882]
* SNAP25 (108405687): synaptosomal-associated protein 25 isoform X1 [K18211]
* PRKCB (108385666): protein kinase C beta type isoform X1 [K19662; EC 2.7.11.13]
* PRKCG (108395733): protein kinase C gamma type [K19663; EC 2.7.11.13]
